VEGF ligand-receptor interactions

Organism: Canis familiaris
Source: Reactome R-CFA-194313; GO: vascular endothelial growth factor receptor signaling pathway (GO:0048010)

Inferred computationally, by protein orthology, from the curated human pathway; names of forms and residue numbers follow that pathway's proteins.

PMID: 12613545, 16835467, 13678960, 16633338, 17002866, 16336962, 15585754

Part of: Signaling by VEGF
Contains the pathways:
- VEGF binds to VEGFR leading to receptor dimerization

Steps:

Reaction 1: Homodimerization of VEGF proteins
Inputs: 2 VEGF
Outputs: VEGF dimer
Compartment: extracellular region
Where:
  VEGF = any of VEGFA(1-395), VEGFB, VEGFC, VEGFD, PGF
  VEGF dimer = any of VEGFA dimer, VEGFB dimer, VEGFC dimer, VEGFD dimer, PGF dimer
  VEGFA dimer = complex of 2 VEGFA(1-395)
  VEGFB dimer = complex of 2 VEGFB
  VEGFC dimer = complex of 2 VEGFC
  VEGFD dimer = complex of 2 VEGFD
  PGF dimer = complex of 2 PGF
PMID: 16835467, 16633338
Leads on, in another pathway, to: VEGF-C,D bind to VEGFR3 leading to receptor dimerization (in VEGF binds to VEGFR leading to receptor dimerization); VEGFA,B,PLGF bind to VEGFR1 leading to receptor dimerization (in VEGF binds to VEGFR leading to receptor dimerization); VEGF-A,C,D bind to VEGFR2 leading to receptor dimerization (in VEGF binds to VEGFR leading to receptor dimerization)

Members (sub-pathways included) (8): FLT1, FLT4, KDR, PGF, VEGFA, VEGFB, VEGFC, VEGFD